N-glycan degradation in Cyphellophora europaea CBS 101466

Class: Glycan metabolism. Proteins placed by automatic annotation (unreviewed entries).

Other members. Genes: HMPREF1541_03308 (W2S035)
